# VEGF signaling pathway - Carassius auratus (goldfish)
KEGG pathway caua04370
Organism: Carassius auratus (goldfish) (Eukaryotes > Animals > Fishes > Cypriniformes)
Projected from a reference pathway through KEGG orthologs, so not all of it need apply to this organism.
Class: Environmental Information Processing > Signal transduction

There is now much evidence that VEGFR-2 is the major mediator of VEGF-driven responses in endothelial cells and it is considered to be a crucial signal transducer in both physiologic and pathologic angiogenesis. The binding of VEGF to VEGFR-2 leads to a cascade of different signaling pathways, resulting in the up-regulation of genes involved in mediating the proliferation and migration of endothelial cells and promoting their survival and vascular permeability. For example, the binding of VEGF to VEGFR-2 leads to dimerization of the receptor, followed by intracellular activation of the PLCgamma;PKC-Raf kinase-MEK-mitogen-activated protein kinase (MAPK) pathway and subsequent initiation of DNA synthesis and cell growth, whereas activation of the phosphatidylinositol 3' -kinase (PI3K)-Akt pathway leads to increased endothelial-cell survival. Activation of PI3K, FAK, and p38 MAPK is implicated in cell migration signaling.

[Interactions and regulation (reference wiring, genes placed by orthology)]
- 113048546 [VEGFA] group (113048546 [VEGFA], 113116535 [VEGFA], 113058303 [VEGFA], 113064204 [VEGFA], 113064357 [VEGFA], 113064358 [VEGFA], 113059793 [VEGFA]) activates 113120988 [KDR]/113063322 [KDR].
- 113120988 [KDR]/113063322 [KDR] activates 113120125 [SH2D2A]/113062364 [SH2D2A], plcg1 group (plcg1, 113068656 [PLCG1], 113061559 [PLCG2], 113061561 [PLCG2], 113118238 [PLCG2]), shc2/113070302 [SHC2], ptk2aa group (ptk2aa, ptk2ab, 113119735 [PTK2], 113119742 [PTK2], 113079404 [PTK2], 113059175 [PTK2]), pxna group (pxna, 113106948 [PXN], 113052734 [PXN], 113052801 [PXN], 113073163 [PXN]), cdc42l2 group (cdc42l2, cdc42l, 113055466 [CDC42], 113055513 [CDC42], 113081684 [CDC42], 113099586 [CDC42], 113110861 [CDC42]), pik3cd group (pik3cd, pik3cb, pik3r3b, pik3r2, zgc:158659, 113055327 [PIK3CA_B_D], 113110936 [PIK3CA_B_D], 113065541 [PIK3CA_B_D], 113065620 [PIK3CA_B_D], 113049849 [PIK3R1_2_3], 113116354 [PIK3R1_2_3], 113083631 [PIK3R1_2_3], 113100537 [PIK3R1_2_3], 113046111 [PIK3R1_2_3], 113039997 [PIK3R1_2_3]) and 113041276 [SRC]/113065632 [SRC].
- plcg1 group activates ppp3cca group (ppp3cca, ppp3r1a, 113054264 [PPP3C], 113076543 [PPP3C], 113113737 [PPP3C], 113049916 [PPP3C], 113109787 [PPP3C], 113057688 [PPP3C], 113038475 [PPP3C], 113064066 [PPP3C], 113048743 [PPP3R], 113043992 [PPP3R], 113044093 [PPP3R], 113057414 [PPP3R]) and pla2g4c group (pla2g4c, pla2g4ab, pla2g4f.1, pla2g4f.2, 113094578 [PLA2G4], 113069794 [PLA2G4], 113115927 [PLA2G4], 113070145 [PLA2G4], 113070146 [PLA2G4], 113070147 [PLA2G4], 113070154 [PLA2G4], 113070174 [PLA2G4], 113070191 [PLA2G4], 113070198 [PLA2G4], 113070215 [PLA2G4], 113070798 [PLA2G4], 113045808 [PLA2G4], 113086959 [PLA2G4], 113086991 [PLA2G4], 113087107 [PLA2G4], 113087123 [PLA2G4], 113087139 [PLA2G4], 113087155 [PLA2G4]) via Calcium cation.
- plcg1 group activates prkcaa group (prkcaa, prkcg, 113049910 [PRKCA], 113047101 [PRKCA], 113053289 [PRKCA], 113047295 [PRKCB], 113093357 [PRKCB], 113079629 [PRKCB], 113044532 [PRKCB], 113070457 [PRKCB], 113044866 [PRKCB], 113059935 [PRKCG]) via Diacylglycerol.
- plcg1 group binds 113120125 [SH2D2A]/113062364 [SH2D2A].
- prkcaa group activates raf1b/raf1a.
- prkcaa group activates sphk2 group (sphk2, 113055031 [SPHK], 113067871 [SPHK], 113067876 [SPHK], 113055812 [SPHK], 113079872 [SPHK]) by phosphorylation.
- sphk2 group acts indirectly on hrasb group (hrasb, hrasa, nras, 113043599 [HRAS], 113051345 [HRAS], 113067076 [KRAS], 113043474 [KRAS], 113043560 [KRAS], 113046915 [KRAS], 113106980 [NRAS], 113083541 [NRAS]).
- hrasb group activates raf1b/raf1a.
- raf1b/raf1a activates map2k1 group (map2k1, 113061451 [MAP2K1], 113045154 [MAP2K2], 113045216 [MAP2K2], 113064928 [MAP2K2], 113039644 [MAP2K2]) by phosphorylation.
- map2k1 group activates mapk1 group (mapk1, 113047409 [ERK], 113072016 [ERK], 113046952 [ERK]) by phosphorylation.
- mapk1 group activates pla2g4c group.
- ppp3cca group activates 113041273 [NFATC2] group (113041273 [NFATC2], 113050155 [NFATC2], 113104667 [NFATC2], 113065408 [NFATC2], 113065879 [NFATC2]) by dephosphorylation.
- 113041273 [NFATC2] group induces expression of ptgs2b group (ptgs2b, 113062963 [PTGS2], 113115972 [PTGS2], 113045805 [PTGS2], 113072624 [PTGS2]).
- 113041276 [SRC]/113065632 [SRC] activates pik3cd group.
- pik3cd group activates rac1b group (rac1b, rac1a, rac3b, 113050659 [RAC1], 113111917 [RAC1], 113053272 [RAC1], 113042869 [RAC2], 113047007 [RAC2], 113042680 [RAC3], 113098972 [RAC3], 113102919 [RAC3], 113112072 [RAC3]) and akt1 group (akt1, akt3b, akt2, 113112806 [AKT], 113076709 [AKT], 113061850 [AKT], 113121267 [AKT], 113057112 [AKT], 113110086 [AKT], 113110125 [AKT], 113117811 [AKT]) via Phosphatidylinositol-3,4,5-trisphosphate.
- akt1 group inhibits casp9/113065546 [CASP9] and bada group (bada, badb, 113079035 [BAD], 113064149 [BAD], 113052085 [BAD]) by phosphorylation.
- cdc42l2 group activates mapk14a group (mapk14a, mapk12a, zgc:171775, 113047963 [P38], 113047964 [P38], 113092486 [P38], 113106988 [P38], 113048526 [P38], 113048528 [P38], 113093289 [P38], 113055097 [P38], 113107629 [P38], 113069393 [P38], 113058295 [P38], 113064191 [P38], 113100762 [P38], 113074136 [P38]).
- mapk14a group activates mapkapk2b group (mapkapk2b, 113055239 [MAPKAPK2], 113111235 [MAPKAPK2], 113055334 [MAPKAPK3], 113110933 [MAPKAPK3]) by phosphorylation.
- mapkapk2b group activates hspb15 group (hspb15, hspb1, 113075367 [HSPB1], 113073440 [HSPB1]) by phosphorylation.

[Genes]
- 113048546: vascular endothelial growth factor A-A-like isoform X1 [K05448]
- 113116535: vascular endothelial growth factor A-A-like isoform X1 [K05448]
- 113058303: vascular endothelial growth factor A-A-like isoform X1 [K05448]
- 113064204: vascular endothelial growth factor A-A-like isoform X1 [K05448]
- 113064357: snake venom vascular endothelial growth factor toxin ICPP-like [K05448]
- 113064358: snake venom vascular endothelial growth factor toxin ICPP-like [K05448]
- 113059793: vascular endothelial growth factor A-A isoform X1 [K05448]
- 113120988: vascular endothelial growth factor receptor 2 isoform X1 [K05098; EC 2.7.10.1]
- 113063322: vascular endothelial growth factor receptor 2-like [K05098; EC 2.7.10.1]
- 113120125: uncharacterized protein LOC113120125 isoform X1 [K08273]
- 113062364: uncharacterized protein LOC113062364 [K08273]
- plcg1 (113040970): 1-phosphatidylinositol 4,5-bisphosphate phosphodiesterase gamma-1 isoform X1 [K01116; EC 3.1.4.11]
- 113068656: 1-phosphatidylinositol 4,5-bisphosphate phosphodiesterase gamma-1-like isoform X1 [K01116; EC 3.1.4.11]
- 113061559: 1-phosphatidylinositol 4,5-bisphosphate phosphodiesterase gamma-2-like [K05859; EC 3.1.4.11]
- 113061561: 1-phosphatidylinositol 4,5-bisphosphate phosphodiesterase gamma-2-like [K05859; EC 3.1.4.11]
- 113118238: 1-phosphatidylinositol 4,5-bisphosphate phosphodiesterase gamma-2-like [K05859; EC 3.1.4.11]
- 113049910: protein kinase C alpha type isoform X1 [K02677; EC 2.7.11.13]
- prkcaa (113097507): protein kinase C alpha type-like [K02677; EC 2.7.11.13]
- 113047101: protein kinase C alpha type-like isoform X1 [K02677; EC 2.7.11.13]
- 113053289: protein kinase C alpha type-like isoform X1 [K02677; EC 2.7.11.13]
- 113047295: protein kinase C beta type isoform X1 [K19662; EC 2.7.11.13]
- 113093357: protein kinase C beta type-like isoform X1 [K19662; EC 2.7.11.13]
- 113079629: protein kinase C beta type-like [K19662; EC 2.7.11.13]
- 113044532: protein kinase C beta type-like isoform X1 [K19662; EC 2.7.11.13]
- 113070457: protein kinase C beta type-like isoform X1 [K19662; EC 2.7.11.13]
- 113044866: protein kinase C beta type-like isoform X1 [K19662; EC 2.7.11.13]
- prkcg (113116357): protein kinase C gamma type-like [K19663; EC 2.7.11.13]
- 113059935: protein kinase C alpha type-like isoform X1 [K19663; EC 2.7.11.13]
- 113055031: sphingosine kinase 1-like [K04718; EC 2.7.1.91]
- 113067871: sphingosine kinase 1-like [K04718; EC 2.7.1.91]
- 113067876: sphingosine kinase 1-like [K04718; EC 2.7.1.91]
- 113055812: sphingosine kinase 1-like [K04718; EC 2.7.1.91]
- 113079872: sphingosine kinase 2-like [K04718; EC 2.7.1.91]
- sphk2 (113116044): sphingosine kinase 2-like isoform X1 [K04718; EC 2.7.1.91]
- hrasb (113106249): GTPase HRas [K02833]
- hrasa (113067303): GTPase HRas-like [K02833]
- 113043599: GTPase HRas-like [K02833]
- 113051345: GTPase HRas-like [K02833]
- 113067076: GTPase KRas [K07827]
- 113043474: GTPase KRas [K07827]
- 113043560: GTPase KRas [K07827]
- 113046915: GTPase KRas [K07827]
- 113106980: GTPase NRas-like [K07828]
- nras (113071752): GTPase NRas [K07828]
- 113083541: GTPase NRas-like [K07828]
- raf1b (113054940): RAF proto-oncogene serine/threonine-protein kinase isoform X1 [K04366; EC 2.7.11.1]
- raf1a (113068641): RAF proto-oncogene serine\/threonine-protein kinase-like isoform X1 [K04366; EC 2.7.11.1]
- 113061451: dual specificity mitogen-activated protein kinase kinase 1-like [K04368; EC 2.7.12.2]
- map2k1 (113118360): dual specificity mitogen-activated protein kinase kinase 1 [K04368; EC 2.7.12.2]
- 113045154: dual specificity mitogen-activated protein kinase kinase 2-like [K04369; EC 2.7.12.2]
- 113045216: dual specificity mitogen-activated protein kinase kinase 2-like [K04369; EC 2.7.12.2]
- 113064928: dual specificity mitogen-activated protein kinase kinase 2-like [K04369; EC 2.7.12.2]
- 113039644: dual specificity mitogen-activated protein kinase kinase 2 [K04369; EC 2.7.12.2]
- 113047409: mitogen-activated protein kinase 1-like [K04371; EC 2.7.11.24]
- mapk1 (113068089): mitogen-activated protein kinase 1-like [K04371; EC 2.7.11.24]
- 113072016: mitogen-activated protein kinase 1 [K04371; EC 2.7.11.24]
- 113046952: mitogen-activated protein kinase 1-like [K04371; EC 2.7.11.24]
- 113094578: cytosolic phospholipase A2 zeta-like [K16342; EC 3.1.1.4]
- pla2g4c (113062352): cytosolic phospholipase A2 gamma-like [K16342; EC 3.1.1.4]
- pla2g4ab (113062962): cytosolic phospholipase A2-like [K16342; EC 3.1.1.4]
- 113069794: cytosolic phospholipase A2 gamma-like [K16342; EC 3.1.1.4]
- 113115927: cytosolic phospholipase A2 isoform X1 [K16342; EC 3.1.1.4]
- 113070145: cytosolic phospholipase A2 gamma-like [K16342; EC 3.1.1.4]
- 113070146: cytosolic phospholipase A2 gamma-like [K16342; EC 3.1.1.4]
- 113070147: cytosolic phospholipase A2 gamma-like [K16342; EC 3.1.1.4]
- 113070154: cytosolic phospholipase A2 gamma-like [K16342; EC 3.1.1.4]
- 113070174: cytosolic phospholipase A2 gamma-like isoform X1 [K16342; EC 3.1.1.4]
- 113070191: cytosolic phospholipase A2 gamma-like [K16342; EC 3.1.1.4]
- 113070198: cytosolic phospholipase A2 gamma-like isoform X1 [K16342; EC 3.1.1.4]
- 113070215: cytosolic phospholipase A2 gamma-like [K16342; EC 3.1.1.4]
- 113070798: cytosolic phospholipase A2 gamma-like [K16342; EC 3.1.1.4]
- 113045808: cytosolic phospholipase A2-like [K16342; EC 3.1.1.4]
- pla2g4f.1 (113117207): cytosolic phospholipase A2 zeta-like [K16342; EC 3.1.1.4]
- 113086959: cytosolic phospholipase A2 gamma-like [K16342; EC 3.1.1.4]
- 113086991: cytosolic phospholipase A2 gamma-like [K16342; EC 3.1.1.4]
- 113087107: cytosolic phospholipase A2 gamma-like [K16342; EC 3.1.1.4]
- 113087123: cytosolic phospholipase A2 gamma-like [K16342; EC 3.1.1.4]
- 113087139: cytosolic phospholipase A2 zeta-like [K16342; EC 3.1.1.4]
- 113087155: cytosolic phospholipase A2 gamma-like [K16342; EC 3.1.1.4]
- pla2g4f.2 (113117853): cytosolic phospholipase A2 zeta-like [K16342; EC 3.1.1.4]
- 113054264: serine\/threonine-protein phosphatase 2B catalytic subunit gamma isoform-like isoform X1 [K04348; EC 3.1.3.16]
- 113076543: serine\/threonine-protein phosphatase 2B catalytic subunit alpha isoform-like isoform X1 [K04348; EC 3.1.3.16]
- 113113737: serine\/threonine-protein phosphatase 2B catalytic subunit alpha isoform-like isoform X1 [K04348; EC 3.1.3.16]
- 113049916: serine\/threonine-protein phosphatase 2B catalytic subunit alpha isoform-like isoform X1 [K04348; EC 3.1.3.16]
- ppp3cca (113069972): serine\/threonine-protein phosphatase 2B catalytic subunit gamma isoform-like isoform X1 [K04348; EC 3.1.3.16]
- 113109787: serine\/threonine-protein phosphatase 2B catalytic subunit gamma isoform-like isoform X1 [K04348; EC 3.1.3.16]
- 113057688: serine\/threonine-protein phosphatase 2B catalytic subunit alpha isoform-like isoform X1 [K04348; EC 3.1.3.16]
- 113038475: serine\/threonine-protein phosphatase 2B catalytic subunit alpha isoform-like isoform X1 [K04348; EC 3.1.3.16]
- 113064066: serine\/threonine-protein phosphatase 2B catalytic subunit alpha isoform-like isoform X1 [K04348; EC 3.1.3.16]
- ppp3r1a (113113102): serine/threonine-protein phosphatase 2B regulatory subunit [K06268]
- 113048743: serine/threonine-protein phosphatase 2B regulatory subunit [K06268]
- 113043992: serine/threonine-protein phosphatase 2B regulatory subunit [K06268]
- 113044093: serine/threonine-protein phosphatase 2B regulatory subunit [K06268]
- 113057414: serine/threonine-protein phosphatase 2B regulatory subunit [K06268]
- 113041273: nuclear factor of activated T-cells, cytoplasmic 2-like isoform X1 [K17332]
- 113050155: nuclear factor of activated T-cells, cytoplasmic 2-like isoform X1 [K17332]
- 113104667: nuclear factor of activated T-cells, cytoplasmic 2-like [K17332]
- 113065408: nuclear factor of activated T-cells, cytoplasmic 2-like isoform X1 [K17332]
- 113065879: nuclear factor of activated T-cells, cytoplasmic 2-like isoform X1 [K17332]
- ptgs2b (113120750): prostaglandin G/H synthase 2-like isoform X1 [K11987; EC 1.14.99.1]
- 113062963: prostaglandin G/H synthase 2-like [K11987; EC 1.14.99.1]
- 113115972: prostaglandin G/H synthase 2-like [K11987; EC 1.14.99.1]
- 113045805: prostaglandin G/H synthase 2-like [K11987; EC 1.14.99.1]
- 113072624: prostaglandin G/H synthase 2-like [K11987; EC 1.14.99.1]
- 113119735: focal adhesion kinase 1-like isoform X1 [K05725; EC 2.7.10.2]
- 113119742: focal adhesion kinase 1-like isoform X1 [K05725; EC 2.7.10.2]
- 113079404: focal adhesion kinase 1-like isoform X1 [K05725; EC 2.7.10.2]
- ptk2aa (113062549): focal adhesion kinase 1-like isoform X1 [K05725; EC 2.7.10.2]
- ptk2ab (113116086): focal adhesion kinase 1-like isoform X1 [K05725; EC 2.7.10.2]
- 113059175: focal adhesion kinase 1-like isoform X1 [K05725; EC 2.7.10.2]
- 113070302: SHC-transforming protein 2 [K17447]
- shc2 (113039600): SHC-transforming protein 2 [K17447]
- 113106948: caskin-1-like isoform X1 [K05760]
- pxna (113068000): paxillin-like isoform X1 [K05760]
- 113052734: uncharacterized protein LOC113052734 isoform X1 [K05760]
- 113052801: actin cytoskeleton-regulatory complex protein PAN1-like isoform X1 [K05760]
- 113073163: proteoglycan 4-like isoform X1 [K05760]
- cdc42l2 (113041157): cell division control protein 42 homolog isoform X1 [K04393]
- 113055466: cell division control protein 42 homolog isoform X1 [K04393]
- 113055513: cell division control protein 42 homolog isoform X1 [K04393]
- cdc42l (113116067): cell division control protein 42 homolog [K04393]
- 113081684: cell division control protein 42 homolog [K04393]
- 113099586: cell division control protein 42 homolog [K04393]
- 113110861: cell division control protein 42 homolog isoform X1 [K04393]
- zgc:171775 (113041113): mitogen-activated protein kinase 14A-like [K04441; EC 2.7.11.24]
- 113047963: mitogen-activated protein kinase 12-like [K04441; EC 2.7.11.24]
- 113047964: mitogen-activated protein kinase 11-like isoform X1 [K04441; EC 2.7.11.24]
- 113092486: mitogen-activated protein kinase 14A-like [K04441; EC 2.7.11.24]
- 113106988: mitogen-activated protein kinase 13-like [K04441; EC 2.7.11.24]
- 113048526: mitogen-activated protein kinase 12-like [K04441; EC 2.7.11.24]
- 113048528: mitogen-activated protein kinase 11-like isoform X1 [K04441; EC 2.7.11.24]
- mapk14a (113076476): mitogen-activated protein kinase 14A isoform X1 [K04441; EC 2.7.11.24]
- 113093289: mitogen-activated protein kinase 12-like [K04441; EC 2.7.11.24]
- 113055097: mitogen-activated protein kinase 14B-like isoform X1 [K04441; EC 2.7.11.24]
- 113107629: mitogen-activated protein kinase 14A-like isoform X1 [K04441; EC 2.7.11.24]
- 113069393: mitogen-activated protein kinase 14B isoform X1 [K04441; EC 2.7.11.24]
- 113058295: mitogen-activated protein kinase 11-like [K04441; EC 2.7.11.24]
- 113064191: mitogen-activated protein kinase 11-like isoform X1 [K04441; EC 2.7.11.24]
- 113100762: mitogen-activated protein kinase 14A-like isoform X1 [K04441; EC 2.7.11.24]
- 113074136: mitogen-activated protein kinase 13-like [K04441; EC 2.7.11.24]
- mapk12a (113118260): mitogen-activated protein kinase 12 [K04441; EC 2.7.11.24]
- 113055239: MAP kinase-activated protein kinase 2-like [K04443; EC 2.7.11.1]
- mapkapk2b (113107370): MAP kinase-activated protein kinase 2-like [K04443; EC 2.7.11.1]
- 113111235: MAP kinase-activated protein kinase 2 [K04443; EC 2.7.11.1]
- 113055334: MAP kinase-activated protein kinase 2-like [K04444; EC 2.7.11.1]
- 113110933: MAP kinase-activated protein kinase 2-like [K04444; EC 2.7.11.1]
- 113075367: heat shock protein beta-1-like [K04455]
- hspb15 (113049353): alpha-crystallin A chain-like [K04455]
- hspb1 (113068050): heat shock protein beta-1-like [K04455]
- 113073440: heat shock protein beta-1-like [K04455]
- 113041276: proto-oncogene tyrosine-protein kinase Src-like isoform X1 [K05704; EC 2.7.10.2]
- 113065632: proto-oncogene tyrosine-protein kinase Src isoform X1 [K05704; EC 2.7.10.2]
- pik3cd (113041468): phosphatidylinositol 4,5-bisphosphate 3-kinase catalytic subunit delta isoform-like [K00922; EC 2.7.1.153]
- zgc:158659 (113041653): phosphatidylinositol 4,5-bisphosphate 3-kinase catalytic subunit alpha isoform-like [K00922; EC 2.7.1.153]
- 113055327: phosphatidylinositol 4,5-bisphosphate 3-kinase catalytic subunit alpha isoform-like [K00922; EC 2.7.1.153]
- pik3cb (113115353): phosphatidylinositol 4,5-bisphosphate 3-kinase catalytic subunit beta isoform isoform X1 [K00922; EC 2.7.1.153]
- 113110936: phosphatidylinositol 4,5-bisphosphate 3-kinase catalytic subunit alpha isoform [K00922; EC 2.7.1.153]
- 113065541: phosphatidylinositol 4,5-bisphosphate 3-kinase catalytic subunit delta isoform-like [K00922; EC 2.7.1.153]
- 113065620: phosphatidylinositol 4,5-bisphosphate 3-kinase catalytic subunit delta isoform-like [K00922; EC 2.7.1.153]
- 113049849: phosphoinositide-3-kinase regulatory subunit alpha/beta/delta [K02649]
- pik3r3b (113050519): phosphoinositide-3-kinase regulatory subunit alpha/beta/delta [K02649]
- 113116354: phosphoinositide-3-kinase regulatory subunit alpha/beta/delta [K02649]
- 113083631: phosphoinositide-3-kinase regulatory subunit alpha/beta/delta [K02649]
- 113100537: phosphoinositide-3-kinase regulatory subunit alpha/beta/delta [K02649]
- pik3r2 (113045905): phosphoinositide-3-kinase regulatory subunit alpha/beta/delta [K02649]
- 113046111: phosphoinositide-3-kinase regulatory subunit alpha/beta/delta [K02649]
- 113039997: phosphoinositide-3-kinase regulatory subunit alpha/beta/delta [K02649]
- rac1b (113047578): ras-related C3 botulinum toxin substrate 1 [K04392]
- rac1a (113056320): ras-related C3 botulinum toxin substrate 1-like [K04392]
- 113050659: ras-related C3 botulinum toxin substrate 1-like [K04392]
- 113111917: ras-related C3 botulinum toxin substrate 1-like [K04392]
- 113053272: ras-related C3 botulinum toxin substrate 1-like [K04392]
- 113042869: Ras-related C3 botulinum toxin substrate 2 [K07860]
- 113047007: Ras-related C3 botulinum toxin substrate 2 [K07860]
- 113042680: Ras-related C3 botulinum toxin substrate 3 [K07861]
- rac3b (113056438): Ras-related C3 botulinum toxin substrate 3 [K07861]
- 113098972: Ras-related C3 botulinum toxin substrate 3 [K07861]
- 113102919: Ras-related C3 botulinum toxin substrate 3 [K07861]
- 113112072: Ras-related C3 botulinum toxin substrate 3 [K07861]
- 113112806: RAC-gamma serine\/threonine-protein kinase-like [K04456; EC 2.7.11.1]
- 113076709: RAC-gamma serine\/threonine-protein kinase-like [K04456; EC 2.7.11.1]
- 113061850: RAC-beta serine\/threonine-protein kinase [K04456; EC 2.7.11.1]
- 113121267: RAC-alpha serine\/threonine-protein kinase [K04456; EC 2.7.11.1]
- 113057112: RAC-gamma serine\/threonine-protein kinase [K04456; EC 2.7.11.1]
- 113110086: RAC-beta serine\/threonine-protein kinase-like isoform X1 [K04456; EC 2.7.11.1]
- 113110125: RAC-beta serine\/threonine-protein kinase-like isoform X1 [K04456; EC 2.7.11.1]
- akt1 (113117798): RAC-alpha serine\/threonine-protein kinase-like [K04456; EC 2.7.11.1]
- 113117811: RAC-alpha serine\/threonine-protein kinase-like [K04456; EC 2.7.11.1]
- akt3b (113059652): RAC-gamma serine\/threonine-protein kinase-like [K04456; EC 2.7.11.1]
- akt2 (113118592): RAC-beta serine\/threonine-protein kinase-like [K04456; EC 2.7.11.1]
- casp9 (113068938): caspase-9 [K04399; EC 3.4.22.62]
- 113065546: caspase-9-like isoform X1 [K04399; EC 3.4.22.62]
- 113079035: Bcl-2-antagonist of cell death [K02158]
- bada (113038511): Bcl-2-antagonist of cell death [K02158]
- 113064149: Bcl-2-antagonist of cell death [K02158]
- 113052085: Bcl-2-antagonist of cell death [K02158]
- badb (113105840): Bcl-2-antagonist of cell death [K02158]

[Compounds on the reference map, across all species]
Calcium cation; Diacylglycerol; Nitric oxide; D-myo-Inositol 1,4,5-trisphosphate; Prostaglandin I2; Phosphatidylinositol-3,4,5-trisphosphate

[Related pathways]
- Arachidonic acid metabolism; MAPK signaling pathway; Calcium signaling pathway; Focal adhesion
